RNA processing > organelle machinery > RNA modification > C-to-U RNA editing > PPR-type RNA editing factor activities > RNA editing factor (CLB19)
Cenchrus purpureus, MapMan bin assignment (PLAZA 5.0)

Identifier: 16.11.3.3.4.41
Parent bin: RNA processing > organelle machinery > RNA modification > C-to-U RNA editing > PPR-type RNA editing factor activities

Genes assigned to this bin (2):
- GWHGAORA060942
- GWHGAORA025421
